Prephenate biosynthesis in Aliarcobacter vitoriensis

Class: Metabolic intermediate biosynthesis. Proteins placed by automatic annotation (unreviewed entries).

Sub-pathway: prephenate from chorismate
Step 1 of 1: chorismate mutase (EC 5.4.99.5); prephenate dehydratase (EC 4.2.1.51). Genes: pheA (CRU91_10515, A0A366MPG7)
  chorismate = prephenate [RHEA:13897]
  prephenate + H(+) = 3-phenylpyruvate + CO2 + H2O [RHEA:21648]
